jasmonoyl-amino acid conjugates biosynthesis II

Organism: Camellia sinensis
Source: TeaCyc enzyme list, placed on PMN pathways by enzyme name (computationally predicted pathway/genome database)

Steps:
1. a jasmonate + L-leucine + ATP => a jasmonoyl-L-leucine + AMP + diphosphate (EC 6.3; RXN-10459)
   enzyme: jasmonoyl-leucine synthetase, encoded by CSS0020237, CSS0021613, CSS0023409, CSS0000497, CSS0026777, CSS0006629, CSS0026999, CSS0007780, CSS0032243, CSS0013562, CSS0048352, CSS0049225, CSS0040275
2. a jasmonate + L-valine + ATP => a jasmonoyl-L-valine + AMP + diphosphate (EC 6.3; RXN-10457)
   enzyme: jasmonoyl-valine synthetase, encoded by CSS0020237, CSS0021613, CSS0023409, CSS0000497, CSS0026777, CSS0006629, CSS0026999, CSS0007780, CSS0032243, CSS0013562, CSS0048352, CSS0049225, CSS0040275
3. a jasmonate + L-isoleucine + ATP => a jasmonoyl-L-isoleucine + AMP + diphosphate (EC 6.3; RXN-10455)
   enzyme: jasmonyl-isoleucine synthetase, encoded by CSS0020237, CSS0021613, CSS0023409, CSS0000497, CSS0026777, CSS0006629, CSS0026999, CSS0007780, CSS0032243, CSS0013562, CSS0048352, CSS0049225, CSS0040275
   follows step 1
4. a jasmonate + L-glutamine + ATP => a jasmonoyl-glutamine + AMP + diphosphate (EC 6.3; RXN-10449)
   no enzyme is linked to this step in the database
   follows step 1, 2

Genes (13): CSS0020237, CSS0021613, CSS0023409, CSS0000497, CSS0026777, CSS0006629, CSS0026999, CSS0007780, CSS0032243, CSS0013562, CSS0048352, CSS0049225, CSS0040275

Identifier: PWY-6233
Synonyms: jasmonate-amino acid conjugates biosynthesis; JA-amino acid conjugates biosynthesis; jasmonic acid-amino acid conjugates biosynthesis; jasmonoyl-amino acid biosynthesis; jasmonyl-amino acid conjugates biosynthesis
Pathway class: Jasmonate Biosynthesis
Linked pathways: a jasmonate -> jasmonic acid biosynthesis; (-)-jasmonate -> jasmonic acid biosynthesis
Evidence in the reference record: computational

Summary (from the reference record of this pathway):
Jasmonates an important class of compounds related to jasmonic acid, are found throughout the plant kingdom as well as in fungi [PMID 17513307]. These compounds may participate in a number of biological processes including resistance to herbivores and some pathogens, protection against ozone, senescence, and reproductive development (reviewed in [PMID 19025383, 17513307]). Many different jasmonate precursors and jasmonate derivatives have biological activity, including jasmonyl (JA)-amino acid conjugates. Different species may have a different array of JA-amino acid conjugates, and the biological activity of each compound may differ between species. For example, jasmonyl-isoleucine (JA-Ile) has been shown to have biological activity in a number of different plants, including Arabidopsis thaliana [PMID 15258265, 18247047], Nicotiana attenuata[PMID 17273867, 17085687], Achyranthes bidentata [PMID 18812165], barley [PMID 9315685], tomato [PMID 18458331], rice [PMID 9013895] and others. In Arabidopsis thaliana, JA-Ile promotes the interaction between COI1 (an F-box) protein and the JAZ1 repressor protein. In this manner, JA-Ile is believed to help destabilize the JAZ1 repressor and thereby promote JA-responsive transcription [PMID 17637677]. COI1 and JAZ homologs have been found in other plants, such as tomato, where they also bind in a JA-Ile-dependent manner, [PMID 18458331], indicating that JA-Ile might have a similar function in other plant species. Additional studies in Arabidopsis thaliana suggest that the specific isomeric forms of the same jasmonate can have very different biological effects [PMID 19349968]. Interestingly, in Polygonum longisetum, a weed commonly found in Japan, a treatment of 100 uM JA-Ile fails to stimulate the normal JA-responsive emissions of volatile sesquiterpenes indicating that even JA-Ile may not be similarly effective in all plants. Other differences in biological activity have been observed across species for many other conjugates including JA-ACC, JA-leucine, and JA-valine. In N.attenuata, jasmonate signaling is an important part of the response to herbivory [PMID 17513307]. The level of JA as well as JA-Ile, JA-Leu, JA-Val, and JA-Gln all rise in response to wounding and treatment with oral secretions from the herbivorous tobacco hornworm. On the other hand, JA-Trp, JA-Met, and JA-ACC have not been detected in this species [PMID 17513307]. JA-Ile is involved in herbivore resistance [PMID 17085687], but JA-Val and JA-Leu do not appear to stimulate herbivore defense responses [PMID 18065562]. It is unclear whether these are storage forms of JA or catabolic intermediates. Another important phytohormone, indole-3-acetic acid (IAA), can be conjugated with several amino acids, as shown in the indole-3-acetate inactivation VIII pathway for Arabidopsis thaliana. Some of these compounds, such as IAA-aspartate are targeted for further breakdown ([PMID 9733548], (see indole-3-acetate inactivation IV), while others, such as, IAA-alanine may serve as storage forms. A family of amido hydrolases can release free, active IAA from some of these "storage" IAA conjugates [PMID 7792259, 10072397]. But, to date, no JA-amido hydrolases (that can release free JA from the amino acid conjugates) have been identified in plants. However, this enzymatic activity has been detected in the fungus, Botryodiplodia theobromae [PMID 9141491]. Further work will be required to determine the metabolic and functional fate of the "inactive" JA-amino acid conjugates identified in N. attenuata. Reduced levels of JAR4 and JAR6 transcripts lead to lower levels of JA-Ile, JA-Leu, and JA-Val, suggesting that the in vivo synthesis of these compounds requires these enzymes. JA-Gln levels are not affected in these mutants, indicating that at least one other enzyme capable of generating jasmonyl-amino acid conjugates exists in this species [PMID 17273867, 17085687].
